# Neomycin, kanamycin and gentamicin biosynthesis - Molothrus aeneus (bronzed cowbird)
KEGG pathway maen00524
Organism: Molothrus aeneus (bronzed cowbird) (Eukaryotes > Animals > Birds > Passeriformes)
Projected from a reference pathway through KEGG orthologs, so not all of it need apply to this organism.
Only part of this genome's gene assignments is listed here.
Class: Metabolism > Biosynthesis of other secondary metabolites

Reactions:
- D-Glucose => D-Glucose 6-phosphate. ATP + D-Glucose <=> ADP + D-Glucose 6-phosphate (R00299, EC 2.7.1.2). Catalysed by glucokinase: GCK (136567767).
